Tryptophan metabolism - Molossus molossus (Pallas's mastiff bat)
KEGG pathway mmf00380
Organism: Molossus molossus (Pallas's mastiff bat) (Eukaryotes > Animals > Mammals > Chiroptera)
The steps and any description are KEGG's general ones. This genome's genes are matched to them by orthology.
Class: Metabolism > Amino acid metabolism

Tryptophan metabolism, tryptophan => kynurenine => 2-aminomuconate (module M00038, complete in this genome)
1) L-Tryptophan => L-Formylkynurenine. L-Tryptophan + Oxygen <=> L-Formylkynurenine (R00678, EC 1.13.11.11, 1.13.11.52). Catalysed by tryptophan 2,3-dioxygenase: TDO2 (118616078); indoleamine 2,3-dioxygenase: IDO1 (118623040), IDO2 (118623043).
2) L-Formylkynurenine => L-Kynurenine. L-Formylkynurenine + H2O <=> Formate + L-Kynurenine (R01959, EC 3.5.1.9). Catalysed by arylformamidase: AFMID (118634705).
3) L-Kynurenine => 3-Hydroxy-L-kynurenine. L-Kynurenine + Oxygen + NADPH + H+ <=> 3-Hydroxy-L-kynurenine + NADP+ + H2O (R01960, EC 1.14.13.9). Catalysed by kynurenine 3-monooxygenase: KMO (118640746).
4) 3-Hydroxy-L-kynurenine => 3-Hydroxyanthranilate. 3-Hydroxy-L-kynurenine + H2O <=> 3-Hydroxyanthranilate + L-Alanine (R02668, EC 3.7.1.3). Catalysed by kynureninase: KYNU (118625620).
5) 3-Hydroxyanthranilate => 2-Amino-3-carboxymuconate semialdehyde. 3-Hydroxyanthranilate + Oxygen <=> 2-Amino-3-carboxymuconate semialdehyde (R02665, EC 1.13.11.6). Catalysed by 3-hydroxyanthranilate 3,4-dioxygenase: HAAO (118630933).
6) 2-Amino-3-carboxymuconate semialdehyde => 2-Aminomuconate semialdehyde. 2-Amino-3-carboxymuconate semialdehyde <=> 2-Aminomuconate semialdehyde + CO2 (R04323, EC 4.1.1.45). Catalysed by aminocarboxymuconate-semialdehyde decarboxylase: ACMSD (118625424).
7) 2-Aminomuconate semialdehyde => 2-Aminomuconate. 2-Aminomuconate semialdehyde + NAD+ + H2O <=> 2-Aminomuconate + H+ + NADH (R03889, EC 1.2.1.32). Catalysed by aminomuconate-semialdehyde dehydrogenase: ALDH8A1 (118621719).

Melatonin biosynthesis, animals, tryptophan => serotonin => melatonin (module M00037, complete in this genome)
1) L-Tryptophan => 5-Hydroxy-L-tryptophan. Tetrahydrobiopterin + L-Tryptophan + Oxygen <=> 5-Hydroxy-L-tryptophan + Dihydrobiopterin + H2O (R01814, EC 1.14.16.4). Catalysed by tryptophan 5-monooxygenase: TPH1 (118628186), TPH2 (118624020).
2) 5-Hydroxy-L-tryptophan => Serotonin. 5-Hydroxy-L-tryptophan <=> Serotonin + CO2 (R02701, EC 4.1.1.28). Catalysed by aromatic-L-amino-acid/L-tryptophan decarboxylase: DDC (118620035).
3) Serotonin => N-Acetylserotonin. Acetyl-CoA + Serotonin <=> CoA + N-Acetylserotonin (R02911, EC 2.3.1.87). Catalysed by arylalkylamine N-acetyltransferase: AANAT (118634540).
4) N-Acetylserotonin => Melatonin. S-Adenosyl-L-methionine + N-Acetylserotonin <=> S-Adenosyl-L-homocysteine + Melatonin (R03130, EC 2.1.1.4). Catalysed by acetylserotonin O-methyltransferase: ASMT (118635966).

Further reactions
L-Tryptophan => Tryptamine. L-Tryptophan <=> Tryptamine + CO2 (R00685, EC 4.1.1.105, 4.1.1.28). Catalysed by aromatic-L-amino-acid/L-tryptophan decarboxylase: DDC.
3-Hydroxyanthranilate => Cinnavalininate. 2 3-Hydroxyanthranilate + 4 Oxygen <=> Cinnavalininate + 2 Superoxide + 2 Hydrogen peroxide + 2 H+ (R02670, EC 1.11.1.6). Catalysed by catalase: CAT (118627656).
Indole-3-acetaldehyde => Indole-3-acetate. Indole-3-acetaldehyde + NAD+ + H2O <=> Indole-3-acetate + NADH + H+ (R02678, EC 1.2.1.3). Catalysed by aldehyde dehydrogenase (NAD+): ALDH2 (118640421), ALDH3A2 (118641261), ALDH1B1 (118630203), ALDH16A1 (118638578); aldehyde dehydrogenase family 9 member A1: ALDH9A1 (118637299); aldehyde dehydrogenase family 7 member A1: ALDH7A1 (118641824).
L-Tryptophan => Indolepyruvate. L-Tryptophan + H2O + Oxygen <=> Indolepyruvate + Ammonia + Hydrogen peroxide (R00677, EC 1.4.3.2). Catalysed by L-amino-acid oxidase: IL4I1 (118638866).
L-Formylkynurenine => Formylanthranilate. L-Formylkynurenine + H2O <=> Formylanthranilate + L-Alanine (R03936, EC 3.7.1.3). Catalysed by kynureninase: KYNU.
Formylanthranilate => Anthranilate. Formylanthranilate + H2O <=> Formate + Anthranilate (R00988, EC 3.5.1.9). Catalysed by arylformamidase: AFMID.
L-Kynurenine => Anthranilate. L-Kynurenine + H2O <=> Anthranilate + L-Alanine (R00987, EC 3.7.1.3). Catalysed by kynureninase: KYNU.
L-Kynurenine => 4-(2-Aminophenyl)-2,4-dioxobutanoate. L-Kynurenine + 2-Oxoglutarate <=> 4-(2-Aminophenyl)-2,4-dioxobutanoate + L-Glutamate (R01956, EC 2.6.1.7). Catalysed by kynurenine---oxoglutarate transaminase / cysteine-S-conjugate beta-lyase / glutamine---phenylpyruvate transaminase: KYAT3 (118626470), KYAT1 (118630138); kynurenine/2-aminoadipate aminotransferase: AADAT (118615431), 118615432.
3-Hydroxy-L-kynurenine => 4-(2-Amino-3-hydroxyphenyl)-2,4-dioxobutanoate. 3-Hydroxy-L-kynurenine + 2-Oxoglutarate <=> 4-(2-Amino-3-hydroxyphenyl)-2,4-dioxobutanoate + L-Glutamate (R04171, EC 2.6.1.7). Catalysed by kynurenine---oxoglutarate transaminase / cysteine-S-conjugate beta-lyase / glutamine---phenylpyruvate transaminase: KYAT3, KYAT1; kynurenine/2-aminoadipate aminotransferase: AADAT, 118615432.
3-Hydroxykynurenamine => 4,8-Dihydroxyquinoline. 3-Hydroxykynurenamine + Oxygen <=> 4,8-Dihydroxyquinoline + Ammonia + Hydrogen peroxide (R04907, EC 1.4.3.4). Catalysed by monoamine oxidase: 118620895, MAOB (118635850), MAOA (118636146).
2-Oxoadipate => Glutaryl-CoA. 2-Oxoadipate + CoA + NAD+ <=> Glutaryl-CoA + CO2 + NADH + H+ (R01933, EC 1.2.1.-). Catalysed by dihydrolipoyl dehydrogenase: DLD (118620026); 2-oxoglutarate dehydrogenase E2 component (dihydrolipoamide succinyltransferase): DLST (118630747); 2-oxoadipate dehydrogenase E1 component: DHTKD1 (118642818).
Glutaryl-CoA => Crotonoyl-CoA. Glutaryl-CoA + Electron-transferring flavoprotein <=> Crotonoyl-CoA + Reduced electron-transferring flavoprotein + CO2 (R02488, EC 1.3.8.6). Catalysed by glutaryl-CoA dehydrogenase: GCDH (118615525).
Crotonoyl-CoA => (S)-3-Hydroxybutanoyl-CoA. (S)-3-Hydroxybutanoyl-CoA <=> Crotonoyl-CoA + H2O (R03026, EC 4.2.1.17). Catalysed by enoyl-CoA hydratase: ECHS1 (118632240); enoyl-CoA hydratase / 3-hydroxyacyl-CoA dehydrogenase / 3,2-trans-enoyl-CoA isomerase: EHHADH (118617797); enoyl-CoA hydratase / long-chain 3-hydroxyacyl-CoA dehydrogenase: HADHA (118630828).
(S)-3-Hydroxybutanoyl-CoA => Acetoacetyl-CoA. (S)-3-Hydroxybutanoyl-CoA + NAD+ <=> Acetoacetyl-CoA + NADH + H+ (R01975, EC 1.1.1.35). Catalysed by 3-hydroxyacyl-CoA dehydrogenase: HADH (118615840); enoyl-CoA hydratase / 3-hydroxyacyl-CoA dehydrogenase / 3,2-trans-enoyl-CoA isomerase: EHHADH.
Acetoacetyl-CoA => Acetyl-CoA. 2 Acetyl-CoA <=> CoA + Acetoacetyl-CoA (R00238, EC 2.3.1.9). Catalysed by acetyl-CoA C-acetyltransferase: ACAT1 (118627519), ACAT2 (118621187).
5-Hydroxy-L-tryptophan => 5-Hydroxy-N-formylkynurenine. 5-Hydroxy-L-tryptophan + Oxygen <=> 5-Hydroxy-N-formylkynurenine (R02702, EC 1.13.11.52). Catalysed by indoleamine 2,3-dioxygenase: IDO1, IDO2.
5-Hydroxy-N-formylkynurenine => 5-Hydroxykynurenine. 5-Hydroxy-N-formylkynurenine + H2O <=> 5-Hydroxykynurenine + Formate (R04911, EC 3.5.1.9). Catalysed by arylformamidase: AFMID.
5-Hydroxykynurenine => 5-Hydroxykynurenamine. 5-Hydroxykynurenamine + CO2 <=> 5-Hydroxykynurenine (R04909, EC 4.1.1.28). Catalysed by aromatic-L-amino-acid/L-tryptophan decarboxylase: DDC.
5-Hydroxykynurenamine => 4,6-Dihydroxyquinoline. 5-Hydroxykynurenamine + H2O + Oxygen <=> 4,6-Dihydroxyquinoline + Ammonia + Hydrogen peroxide + H2O (R04908, EC 1.4.3.4). Catalysed by monoamine oxidase: 118620895, MAOB, MAOA.
Serotonin => 5-Hydroxyindoleacetaldehyde. Serotonin + H2O + Oxygen <=> 5-Hydroxyindoleacetaldehyde + Ammonia + Hydrogen peroxide (R02908, EC 1.4.3.4). Catalysed by monoamine oxidase: 118620895, MAOB, MAOA.
5-Hydroxyindoleacetaldehyde => 5-Hydroxyindoleacetate. 5-Hydroxyindoleacetaldehyde + NAD+ + H2O <=> 5-Hydroxyindoleacetate + H+ + NADH (R04903, EC 1.2.1.3). Catalysed by aldehyde dehydrogenase (NAD+): ALDH2, ALDH3A2, ALDH1B1, ALDH16A1; aldehyde dehydrogenase family 9 member A1: ALDH9A1; aldehyde dehydrogenase family 7 member A1: ALDH7A1.
5-Hydroxyindoleacetate => 5-Methoxyindoleacetate. S-Adenosyl-L-methionine + 5-Hydroxyindoleacetate <=> S-Adenosyl-L-homocysteine + 5-Methoxyindoleacetate (R04905, EC 2.1.1.4). Catalysed by acetylserotonin O-methyltransferase: ASMT.
5-Hydroxyindoleacetaldehyde => 5-Hydroxyindoleacetate. 5-Hydroxyindoleacetaldehyde + Oxygen + H2O <=> 5-Hydroxyindoleacetate + Hydrogen peroxide (R04904, EC 1.2.3.1). Catalysed by aldehyde oxidase: 118624997, 118624998, 118625352.
Serotonin => Formyl-5-hydroxykynurenamine. Serotonin + Oxygen <=> Formyl-5-hydroxykynurenamine (R02909, EC 1.13.11.52). Catalysed by indoleamine 2,3-dioxygenase: IDO1, IDO2.
Melatonin => Formyl-N-acetyl-5-methoxykynurenamine. Melatonin + Oxygen <=> Formyl-N-acetyl-5-methoxykynurenamine (R03628, EC 1.13.11.52). Catalysed by indoleamine 2,3-dioxygenase: IDO1, IDO2.
Melatonin => 6-Hydroxymelatonin. Melatonin + [Reduced NADPH---hemoprotein reductase] + Oxygen <=> 6-Hydroxymelatonin + [Oxidized NADPH---hemoprotein reductase] + H2O (R03629, EC 1.14.14.1). Catalysed by cytochrome P450 family 1 subfamily A1: 118643668; cytochrome P450 family 1 subfamily A2: 118637248; cytochrome P450 family 1 subfamily B1: 118631254.
Tryptamine => Indole-3-acetaldehyde. Tryptamine + H2O + Oxygen <=> Indole-3-acetaldehyde + Ammonia + Hydrogen peroxide (R02173, EC 1.4.3.22, 1.4.3.4). Catalysed by monoamine oxidase: 118620895, MAOB, MAOA; diamine oxidase: AOC1 (118620405).

Modules complete in this genome
Melatonin biosynthesis, animals, tryptophan => serotonin => melatonin (M00037)
Tryptophan metabolism, tryptophan => kynurenine => 2-aminomuconate (M00038)
NAD biosynthesis, tryptophan => quinolinate => NAD (M00912)
